# Protein processing in endoplasmic reticulum - Caenorhabditis remanei (nematode)
KEGG pathway crq04141
Organism: Caenorhabditis remanei (nematode) (Eukaryotes > Animals > other Ecdysozoa > Nematodes)
Derived from the reference map by orthology, which does not show that the pathway is active here.
Class: Genetic Information Processing > Folding, sorting and degradation

The endoplasmic reticulum (ER) is a subcellular organelle where proteins are folded with the help of lumenal chaperones. Newly synthesized peptides enter the ER via the sec61 pore and are glycosylated. Correctly folded proteins are packaged into transport vesicles that shuttle them to the Golgi complex. Misfolded proteins are retained within the ER lumen in complex with molecular chaperones. Proteins that are terminally misfolded bind to BiP and are directed toward degradation through the proteasome in a process called ER-associated degradation (ERAD). Accumulation of misfolded proteins in the ER causes ER stress and activates a signaling pathway called the unfolded protein response (UPR). In certain severe situations, however, the protective mechanisms activated by the UPR are not sufficient to restore normal ER function and cells die by apoptosis.

[Interactions and regulation (reference wiring, genes placed by orthology)]
* GCK72_015516 [SEC13] binds GCK72_022020 [SEC23]/GCK72_014152 [SEC24]/GCK72_014288 [SEC24] and GCK72_014608 [SAR1].
* GCK72_002652 [PREB] activates GCK72_014608 [SAR1].
* GCK72_001489 [ERO1L] activates GCK72_024274 [PDIA1] group (GCK72_024274 [PDIA1], GCK72_009721 [PDIA1], GCK72_009758 [PDIA4], GCK72_009749 [PDIA4], GCK72_024698 [PDIA6], GCK72_011698 [PDIA6]).
* GCK72_016334 [BCAP31] binds the complex of GCK72_000882 [SSR1] group (GCK72_000882 [SSR1], GCK72_022198 [SSR2], GCK72_016081 [SSR3], GCK72_010192 [SSR4]) + GCK72_012854 [SEC61A] group (GCK72_012854 [SEC61A], GCK72_012858 [SEC61A], GCK72_012847 [SEC61A], GCK72_012848 [SEC61A], GCK72_016082 [SEC61B], GCK72_016568 [SEC61G]).
* GCK72_003068 [UBXN1_4] group (GCK72_003068 [UBXN1_4], GCK72_010160 [UBXN1_4], GCK72_000045 [UBXN1_4], GCK72_013192 [UBXN6], GCK72_015402 [NSFL1C]) binds GCK72_005510 [VCP]/GCK72_005093 [VCP].
* GCK72_008129 [NPLOC4] binds GCK72_005510 [VCP]/GCK72_005093 [VCP] and GCK72_014285 [UFD1].
* GCK72_023789 [EIF2AK3] activates GCK72_001072 [EIF2S1] by phosphorylation.
* GCK72_023789 [EIF2AK3] activates GCK72_013578 [NFE2L2].
* GCK72_001072 [EIF2S1] activates GCK72_025635 [ATF4].
* GCK72_005098 [ERN1] activates GCK72_008914 [XBP1].
* GCK72_024779 [MAP2K7] activates GCK72_013798 [JNK]/GCK72_016155 [JNK].

[Genes]
* GCK72_012854: hypothetical protein [K10956]
* GCK72_012858: hypothetical protein [K10956]
* GCK72_012847: hypothetical protein [K10956]
* GCK72_012848: hypothetical protein [K10956]
* GCK72_016082: hypothetical protein [K09481]
* GCK72_016568: hypothetical protein [K07342]
* GCK72_005636: hypothetical protein [K12275]
* GCK72_013780: hypothetical protein [K12666]
* GCK72_001284: hypothetical protein [K12667]
* GCK72_002894: hypothetical protein [K12668]
* GCK72_005691: hypothetical protein [K12670]
* GCK72_010770: hypothetical protein [K07151; EC 2.4.99.18]
* GCK72_009123: hypothetical protein [K19478]
* GCK72_018045: hypothetical protein [K26502]
* GCK72_014034: hypothetical protein [K01228; EC 3.2.1.106]
* GCK72_006207: hypothetical protein [K09486]
* GCK72_024933: hypothetical protein [K09486]
* GCK72_025940: hypothetical protein [K09490; EC 5.6.1.10]
* GCK72_006489: hypothetical protein [K09490; EC 5.6.1.10]
* GCK72_024516: hypothetical protein [K09490; EC 5.6.1.10]
* GCK72_003690: hypothetical protein [K09517]
* GCK72_009329: hypothetical protein [K09521]
* GCK72_024727: hypothetical protein [K09523]
* GCK72_000916: hypothetical protein [K09523]
* GCK72_001583: hypothetical protein [K09530; EC 1.8.4.-]
* GCK72_014062: hypothetical protein [K09487]
* GCK72_016969: hypothetical protein [K05546; EC 3.2.1.207]
* GCK72_022153: hypothetical protein [K05546; EC 3.2.1.207]
* GCK72_003689: hypothetical protein [K08288]
* GCK72_009523: hypothetical protein [K08054]
* GCK72_017871: hypothetical protein [K08057]
* GCK72_013347: hypothetical protein [K01230; EC 3.2.1.113]
* GCK72_018155: hypothetical protein [K01230; EC 3.2.1.113]
* GCK72_000093: hypothetical protein [K01230; EC 3.2.1.113]
* GCK72_024375: hypothetical protein [K23741; EC 3.2.1.209]
* GCK72_022199: hypothetical protein [K10082]
* GCK72_000547: hypothetical protein [K10080]
* GCK72_002652: hypothetical protein [K14003]
* GCK72_014608: hypothetical protein [K07953; EC 3.6.5.-]
* GCK72_015516: hypothetical protein [K14004]
* GCK72_022020: hypothetical protein [K14006]
* GCK72_014152: hypothetical protein [K14007]
* GCK72_014288: hypothetical protein [K14007]
* GCK72_024784: hypothetical protein [K11718; EC 2.4.1.-]
* GCK72_014405: hypothetical protein [K10084]
* GCK72_018172: hypothetical protein [K10085]
* GCK72_023499: hypothetical protein [K10086]
* GCK72_024274: hypothetical protein [K09580; EC 5.3.4.1]
* GCK72_009721: hypothetical protein [K09580; EC 5.3.4.1]
* GCK72_009758: hypothetical protein [K09582; EC 5.3.4.1]
* GCK72_009749: hypothetical protein [K09582; EC 5.3.4.1]
* GCK72_024698: hypothetical protein [K09584; EC 5.3.4.1]
* GCK72_011698: hypothetical protein [K09584; EC 5.3.4.1]
* GCK72_001489: hypothetical protein [K10950; EC 1.8.4.-]
* GCK72_001472: hypothetical protein [K14008]
* GCK72_000882: hypothetical protein [K13249]
* GCK72_022198: hypothetical protein [K13250]
* GCK72_016081: hypothetical protein [K13251]
* GCK72_010192: hypothetical protein [K04571]
* GCK72_016334: hypothetical protein [K14009]
* GCK72_014353: hypothetical protein [K14010]
* GCK72_002360: hypothetical protein [K11519]
* GCK72_008625: hypothetical protein [K13989]
* GCK72_003068: hypothetical protein [K24348]
* GCK72_010160: hypothetical protein [K24348]
* GCK72_000045: hypothetical protein [K24348]
* GCK72_013192: hypothetical protein [K14011]
* GCK72_015402: hypothetical protein [K14012]
* GCK72_005510: hypothetical protein [K13525]
* GCK72_005093: hypothetical protein [K13525]
* GCK72_008129: hypothetical protein [K14015]
* GCK72_014285: hypothetical protein [K14016]
* GCK72_007954: hypothetical protein [K03283]
* GCK72_009824: hypothetical protein [K03283]
* GCK72_010265: hypothetical protein [K03283]
* GCK72_010266: hypothetical protein [K03283]
* GCK72_010335: hypothetical protein [K03283]
* GCK72_010336: hypothetical protein [K03283]
* GCK72_012046: hypothetical protein [K03283]
* GCK72_012055: hypothetical protein [K03283]
* GCK72_001401: hypothetical protein [K03283]
* GCK72_000511: hypothetical protein [K03283]
* GCK72_003586: hypothetical protein [K09502]
* GCK72_017747: hypothetical protein [K09503]
* GCK72_014092: hypothetical protein [K09518]
* GCK72_024306: hypothetical protein [K09525]
* GCK72_010152: hypothetical protein [K09485]
* GCK72_002901: hypothetical protein [K09555]
* GCK72_017286: hypothetical protein [K09556]
* GCK72_004848: hypothetical protein [K14018]
* GCK72_005294: hypothetical protein [K10839]
* GCK72_000240: hypothetical protein [K04523]
* GCK72_003367: hypothetical protein [K01456; EC 3.5.1.52]
* GCK72_019608: hypothetical protein [K11863; EC 3.4.22.-]
* GCK72_005115: hypothetical protein [K10597; EC 2.3.2.27]
* GCK72_023789: hypothetical protein [K08860; EC 2.7.11.1]
* GCK72_001072: hypothetical protein [K03237]
* GCK72_013578: hypothetical protein [K05638]
* GCK72_025635: hypothetical protein [K04374]
* GCK72_024980: hypothetical protein [K09054]
* GCK72_010204: hypothetical protein [K07765; EC 3.4.24.85]
* GCK72_008914: hypothetical protein [K09027]
* GCK72_005098: hypothetical protein [K08852; EC 2.7.11.1, 3.1.26.-]
* GCK72_024779: hypothetical protein [K04431; EC 2.7.12.2]
* GCK72_013798: hypothetical protein [K04440; EC 2.7.11.24]
* GCK72_016155: hypothetical protein [K04440; EC 2.7.11.24]
* GCK72_006519: hypothetical protein [K10578; EC 2.3.2.23]
* GCK72_006771: hypothetical protein [K04554; EC 2.3.2.23]
* GCK72_009475: hypothetical protein [K10575; EC 2.3.2.23]
* GCK72_003606: hypothetical protein [K04555; EC 2.3.2.23]
* GCK72_018102: hypothetical protein [K10601; EC 2.3.2.27]
* GCK72_008941: hypothetical protein [K10666; EC 2.3.2.27]
* GCK72_018336: hypothetical protein [K14026]
* GCK72_000631: hypothetical protein [K10636; EC 2.3.2.36]
* GCK72_002690: hypothetical protein [K09561; EC 2.3.2.27]
* GCK72_014049: hypothetical protein [K06689; EC 2.3.2.23]
* GCK72_010359: hypothetical protein [K04556; EC 2.3.2.31]
* GCK72_016980: hypothetical protein [K03868; EC 2.3.2.32]
* GCK72_003993: hypothetical protein [K03347]
* GCK72_004152: hypothetical protein [K03347]
* GCK72_007293: hypothetical protein [K03347]
* GCK72_010464: hypothetical protein [K03347]
* GCK72_007544: hypothetical protein [K03347]
* GCK72_005246: hypothetical protein [K03094]
* GCK72_024216: hypothetical protein [K03094]
* GCK72_011102: hypothetical protein [K03094]
* GCK72_000509: hypothetical protein [K03094]
* GCK72_009031: hypothetical protein [K03094]
* GCK72_026055: hypothetical protein [K03094]
* GCK72_005711: hypothetical protein [K03094]
* GCK72_005710: hypothetical protein [K03094]
* GCK72_005708: hypothetical protein [K03094]
* GCK72_025401: hypothetical protein [K03094]
* GCK72_025403: hypothetical protein [K03094]
* GCK72_025402: hypothetical protein [K03094]
* GCK72_016953: hypothetical protein [K03094]
* GCK72_022111: hypothetical protein [K03094]
* GCK72_013866: hypothetical protein [K03094]
* GCK72_006044: hypothetical protein [K03094]
* GCK72_001277: hypothetical protein [K03094]
* GCK72_010852: hypothetical protein [K03094]
* GCK72_010857: hypothetical protein [K03094]
* GCK72_010851: hypothetical protein [K03094]
* GCK72_010854: hypothetical protein [K03094]
* GCK72_010849: hypothetical protein [K03094]
* GCK72_010850: hypothetical protein [K03094]
* GCK72_010981: hypothetical protein [K03094]
* GCK72_010848: hypothetical protein [K03094]
* GCK72_010982: hypothetical protein [K03094]
* GCK72_010853: hypothetical protein [K03094]
* GCK72_010983: hypothetical protein [K03094]
